# RNA degradation - Methanosphaerula palustris
KEGG pathway mpl03018
Organism: Methanosphaerula palustris (Prokaryotes > Archaea > Methanobacteriota > Methanosphaerula)
The steps and any description are KEGG's general ones. This genome's genes are matched to them by orthology.
Class: Genetic Information Processing > Folding, sorting and degradation

## Genes
* Mpal_1958: Polyphosphate kinase [K00937; EC 2.7.4.1]
* Mpal_1959: Polyphosphate kinase [K00937; EC 2.7.4.1]
* Mpal_2379: Phosphopyruvate hydratase [K01689; EC 4.2.1.11]
* Mpal_2442: ATP-dependent DNA helicase RecQ [K03654; EC 5.6.2.4]
* Mpal_0032: thermosome [K04077; EC 5.6.1.7]
* Mpal_2699: chaperonin Cpn60\/TCP-1 [K04077; EC 5.6.1.7]
* Mpal_1040: DEAD/DEAH box helicase domain protein [K05592; EC 5.6.2.7]
* Mpal_2373: ribonuclease J [K12574; EC 3.1.-.-]
